A KEGG organism pathway
Organism: Loigolactobacillus coryniformis subsp. torquens (Prokaryotes > Bacteria > Bacilli > Loigolactobacillus)
The steps and any description are KEGG's general ones. This genome's genes are matched to them by orthology.

Reactions:
* D-Glucose 1-phosphate => UDP-glucose. UTP + D-Glucose 1-phosphate <=> Diphosphate + UDP-glucose (R00289, EC 2.7.7.9). Catalysed by UTP--glucose-1-phosphate uridylyltransferase: LC20004_03045, LC20004_05895.
* D-Ribulose 5-phosphate <=> D-Xylulose 5-phosphate (R01529, EC 5.1.3.1). Catalysed by ribulose-phosphate 3-epimerase: LC20004_08635.

The pathway described above: Pentose and glucuronate interconversions - Loigolactobacillus coryniformis subsp. torquens
KEGG pathway lcy00040
Class: Metabolism > Carbohydrate metabolism
